A KEGG organism pathway
Organism: Chlorobium phaeobacteroides BS1 (Prokaryotes > Bacteria > Chlorobiota > Chlorobium)
The steps and any description are KEGG's general ones. This genome's genes are matched to them by orthology.

Genes:
Cphamn1_R0003: 16S ribosomal RNA [K01977]
Cphamn1_R0008: 16S ribosomal RNA [K01977]
Cphamn1_R0006: 23S ribosomal RNA [K01980]
Cphamn1_R0011: 23S ribosomal RNA [K01980]
Cphamn1_R0007: 5S ribosomal RNA [K01985]
Cphamn1_R0012: 5S ribosomal RNA [K01985]
Cphamn1_2000: RNA binding S1 domain protein [K02945]
Cphamn1_2013: ribosomal protein S2 [K02967]
Cphamn1_2290: ribosomal protein S3 [K02982]
Cphamn1_2270: ribosomal protein S4 [K02986]
Cphamn1_2279: ribosomal protein S5 [K02988]
Cphamn1_0162: ribosomal protein S6 [K02990]
Cphamn1_2300: ribosomal protein S7 [K02992]
Cphamn1_2282: ribosomal protein S8 [K02994]
Cphamn1_2014: ribosomal protein S9 [K02996]
Cphamn1_2297: ribosomal protein S10 [K02946]
Cphamn1_2271: ribosomal protein S11 [K02948]
Cphamn1_2301: ribosomal protein S12 [K02950]
Cphamn1_2272: ribosomal protein S13 [K02952]
Cphamn1_2283: ribosomal protein S14 [K02954]
Cphamn1_0406: ribosomal protein S15 [K02956]
Cphamn1_1292: ribosomal protein S16 [K02959]
Cphamn1_2287: ribosomal protein S17 [K02961]
Cphamn1_0164: ribosomal protein S18 [K02963]
Cphamn1_2292: ribosomal protein S19 [K02965]
Cphamn1_0421: ribosomal protein S20 [K02968]
Cphamn1_2176: ribosomal protein S21 [K02970]
Cphamn1_0316: ribosomal protein L1 [K02863]
Cphamn1_2293: ribosomal protein L2 [K02886]
Cphamn1_2296: ribosomal protein L3 [K02906]
Cphamn1_2295: ribosomal protein L4/L1e [K02926]
Cphamn1_2284: ribosomal protein L5 [K02931]
Cphamn1_2281: ribosomal protein L6 [K02933]
Cphamn1_0165: ribosomal protein L9 [K02939]
Cphamn1_0317: ribosomal protein L10 [K02864]
Cphamn1_0315: ribosomal protein L11 [K02867]
Cphamn1_0318: ribosomal protein L7/L12 [K02935]
Cphamn1_2015: ribosomal protein L13 [K02871]
Cphamn1_2286: ribosomal protein L14 [K02874]
Cphamn1_2277: ribosomal protein L15 [K02876]
Cphamn1_2289: ribosomal protein L16 [K02878]
Cphamn1_2268: ribosomal protein L17 [K02879]
Cphamn1_2280: ribosomal protein L18P/L5E [K02881]
Cphamn1_1295: ribosomal protein L19 [K02884]
Cphamn1_0169: ribosomal protein L20 [K02887]
Cphamn1_0834: ribosomal protein L21 [K02888]
Cphamn1_2291: ribosomal protein L22 [K02890]
Cphamn1_2294: Ribosomal protein L25/L23 [K02892]
Cphamn1_2285: ribosomal protein L24 [K02895]
Cphamn1_0984: ribosomal 5S rRNA E-loop binding protein Ctc/L25/TL5 [K02897]
Cphamn1_0833: ribosomal protein L27 [K02899]
Cphamn1_0601: ribosomal protein L28 [K02902]
Cphamn1_2288: ribosomal protein L29 [K02904]
Cphamn1_2278: ribosomal protein L30 [K02907]
Cphamn1_2060: ribosomal protein L31 [K02909]
Cphamn1_0184: ribosomal protein L32 [K02911]
Cphamn1_0975: ribosomal protein L33 [K02913]
Cphamn1_2564: ribosomal protein L34 [K02914]
Cphamn1_0170: ribosomal protein L35 [K02916]
Cphamn1_2273: ribosomal protein L36 [K02919]

Name of this pathway: Ribosome - Chlorobium phaeobacteroides BS1
KEGG pathway cpb03010
Class: Genetic Information Processing > Translation
